Solute transport > carrier-mediated transport > CDF superfamily > CDF family > zinc cation transporter (Zn-CDF)
Zostera marina, MapMan bin assignment (PLAZA 5.0)

Identifier: 24.2.9.2.3
Parent bin: Solute transport > carrier-mediated transport > CDF superfamily > CDF family

Genes assigned to this bin (4):
- Zosma01g24410
- Zosma03g30100
- Zosma05g23380
- Zosma05g24200
